Virion - Bacteriophage lambda - Citrobacter arsenatis
KEGG pathway cars03258
Organism: Citrobacter arsenatis (Prokaryotes > Bacteria > Enterobacteria > Citrobacter)
Projected from a reference pathway through KEGG orthologs, so not all of it need apply to this organism.
Class: Genetic Information Processing > Information processing in viruses

Genes
  E1B03_11290: tail assembly protein [K26976]
